RNA biosynthesis > transcriptional regulation > transcription factor (BBR/BPC)
Solanum tuberosum, MapMan bin assignment (PLAZA 5.0)

Identifier: 15.5.32
Parent bin: RNA biosynthesis > transcriptional regulation

Genes assigned to this bin (6):
BBR/BPC1 BBR/BPC3 LOC102591142 LOC102593241 PGSC0003DMG400001660 PGSC0003DMG400003553
